# Styrene degradation - Dyadobacter fermentans
KEGG pathway dfe00643
Organism: Dyadobacter fermentans (Prokaryotes > Bacteria > Bacteroidota > Dyadobacter)
Genes are placed on KEGG's reference pathway by orthology. The organism may not use every step.
Class: Metabolism > Xenobiotics biodegradation and metabolism

Reactions:
  Homogentisate => 4-Maleylacetoacetate. Homogentisate + Oxygen <=> 4-Maleylacetoacetate (R02519, EC 1.13.11.5). Catalysed by homogentisate 1,2-dioxygenase: Dfer_2106.
  4-Fumarylacetoacetate => Fumarate + Acetoacetate. Acetoacetate + Fumarate <=> 4-Fumarylacetoacetate + H2O (R01364, EC 3.7.1.2). Catalysed by fumarylacetoacetase: Dfer_2109.
  3-Vinylcatechol => 2-Hydroxy-6-oxoocta-2,4,7-trienoate. 3-Vinylcatechol + Oxygen <=> 2-Hydroxy-6-oxoocta-2,4,7-trienoate (R05404, EC 1.13.11.2). Catalysed by catechol 2,3-dioxygenase: Dfer_0290.
